# Fructose and mannose metabolism - Mannheimia haemolytica USDA-ARS-USMARC-183
KEGG pathway mhq00051
Organism: Mannheimia haemolytica USDA-ARS-USMARC-183 (Prokaryotes > Bacteria > other Gammaproteobacteria > Mannheimia)
Genes are placed on KEGG's reference pathway by orthology. The organism may not use every step.
Class: Metabolism > Carbohydrate metabolism

Reactions:
* D-Mannose 6-phosphate <=> D-Mannose 1-phosphate (R01818, EC 5.4.2.8). Catalysed by phosphomannomutase: D650_770.
* D-Fructose => D-Fructose 6-phosphate. ATP + D-Fructose <=> ADP + D-Fructose 6-phosphate (R00760, EC 2.7.1.4). Catalysed by fructokinase: D650_23980.
* D-Fructose 6-phosphate => D-Fructose 1,6-bisphosphate. ATP + D-Fructose 6-phosphate <=> ADP + D-Fructose 1,6-bisphosphate (R00756, EC 2.7.1.11). Catalysed by 6-phosphofructokinase 1: pfkA (D650_9210).
* D-Fructose 1,6-bisphosphate => D-Fructose 6-phosphate. D-Fructose 1,6-bisphosphate + H2O <=> D-Fructose 6-phosphate + Orthophosphate (R00762, EC 3.1.3.11). Catalysed by fructose-1,6-bisphosphatase I: D650_24110.
* D-Fructose 1,6-bisphosphate <=> D-Glyceraldehyde 3-phosphate. D-Fructose 1,6-bisphosphate <=> Glycerone phosphate + D-Glyceraldehyde 3-phosphate (R01068, EC 4.1.2.13). Catalysed by fructose-bisphosphate aldolase, class II: D650_7620.
* D-Glyceraldehyde 3-phosphate <=> Glycerone phosphate (R01015, EC 5.3.1.1). Catalysed by triosephosphate isomerase (TIM): D650_4080.
* D-Fructose 1-phosphate <=> Glycerone phosphate + D-Glyceraldehyde (R02568, EC 4.1.2.13). Catalysed by fructose-bisphosphate aldolase, class II: D650_7620.
* D-Fructose 1-phosphate => D-Fructose 1,6-bisphosphate. ATP + D-Fructose 1-phosphate <=> ADP + D-Fructose 1,6-bisphosphate (R13203, EC 2.7.1.56). Catalysed by 1-phosphofructokinase: D650_17340.
* D-Fructose => D-Fructose 1-phosphate. Protein N(pi)-phospho-L-histidine + D-Fructose <=> Protein histidine + D-Fructose 1-phosphate (R03232, EC 2.7.1.202). Catalysed by fructose PTS system EIIBC or EIIC component: D650_17350.
* D-Mannose => D-Mannose 6-phosphate. Protein N(pi)-phospho-L-histidine + D-Mannose <=> Protein histidine + D-Mannose 6-phosphate (R02630, EC 2.7.1.191). Catalysed by mannose PTS system EIIA component: D650_8240; mannose PTS system EIIAB component: D650_4120; mannose PTS system EIIC component: D650_4110, D650_8260; mannose PTS system EIID component: D650_4100, D650_8270.
* alpha-D-Glucose <=> D-Fructose (R00878, EC 5.3.1.5). Catalysed by xylose isomerase: xylA (D650_26760).
* D-Sorbitol => Sorbitol 6-phosphate. Protein N(pi)-phospho-L-histidine + D-Sorbitol <=> Protein histidine + Sorbitol 6-phosphate (R05820, EC 2.7.1.198). Catalysed by glucitol/sorbitol PTS system EIIA component: D650_26960; glucitol/sorbitol PTS system EIIB component: srlE (D650_26970); glucitol/sorbitol PTS system EIIC component: srlA (D650_26980).
* Sorbitol 6-phosphate <=> D-Fructose 6-phosphate. Sorbitol 6-phosphate + NAD+ <=> D-Fructose 6-phosphate + NADH + H+ (R07133, EC 1.1.1.140). Catalysed by sorbitol-6-phosphate 2-dehydrogenase: D650_26950.
* L-Fucose <=> L-Fuculose (R03163, EC 5.3.1.25, 5.3.1.3). Catalysed by L-fucose/D-arabinose isomerase: fucI (D650_27190).
* L-Fuculose => L-Fuculose 1-phosphate. ATP + L-Fuculose <=> ADP + L-Fuculose 1-phosphate (R03241, EC 2.7.1.51). Catalysed by L-fuculokinase: D650_27200.
* L-Fuculose 1-phosphate => (S)-Lactaldehyde + Glycerone phosphate. L-Fuculose 1-phosphate <=> Glycerone phosphate + (S)-Lactaldehyde (R02262, EC 4.1.2.17). Catalysed by L-fuculose-phosphate aldolase: D650_27220.
* alpha-L-Fucopyranose <=> beta-L-Fucopyranose (R10764, EC 5.1.3.29). Catalysed by L-fucose mutarotase: D650_27210.
* D-Mannitol 1-phosphate <=> D-Fructose 6-phosphate. D-Mannitol 1-phosphate + NAD+ <=> D-Fructose 6-phosphate + NADH + H+ (R00758, EC 1.1.1.17). Catalysed by mannitol-1-phosphate 5-dehydrogenase: D650_26870.
* D-Mannitol 1-phosphate <=> Mannitol. D-Mannitol 1-phosphate + H2O <=> Mannitol + Orthophosphate (R02167, EC 3.1.3.22). Catalysed by mannitol-1-/sugar-/sorbitol-6-/2-deoxyglucose-6-phosphatase: D650_26930.
* Mannitol => D-Mannitol 1-phosphate. Protein N(pi)-phospho-L-histidine + Mannitol <=> Protein histidine + D-Mannitol 1-phosphate (R02704, EC 2.7.1.197). Catalysed by mannitol PTS system EIICBA or EIICB component: D650_26880.

Compounds on the reference map, across all species:
D-Fructose 6-phosphate; D-Fructose; GDP-mannose; Glycerone phosphate; D-Glyceraldehyde 3-phosphate; D-Mannose; (S)-Lactate; L-Sorbose; alpha-D-Glucose; D-Mannose 6-phosphate; GDP-L-fucose; D-Fructose 1,6-bisphosphate; Mannitol; (S)-Lactaldehyde; Mannan; L-Rhamnose; D-Glyceraldehyde; D-Mannose 1-phosphate; D-Mannitol 1-phosphate; beta-D-Fructose 2,6-bisphosphate; D-Sorbitol; L-Rhamnulose; GDP-D-mannuronate; L-Fucose; D-Fructose 1-phosphate; Sorbitol 6-phosphate; L-Fuculose 1-phosphate; L-Rhamnulose 1-phosphate; GDP-4-dehydro-6-deoxy-D-mannose; Fructan; D-Allose; L-Fuconate; L-Fuculose; (Alginate)n; L-Rhamnonate; L-Rhamnofuranose; 1,4-beta-D-Mannan; Sorbose 1-phosphate; D-Allose 6-phosphate; GDP-6-deoxy-D-talose; L-Fucose 1-phosphate; L-Rhamnono-1,4-lactone; GDP-6-deoxy-D-mannose; beta-D-Fructose 2-phosphate; 2-Dehydro-3-deoxy-L-fuconate; 2-Dehydro-3-deoxy-L-rhamnonate; (beta-D-Mannuronate)n; Oligouronide with 4-deoxy-alpha-L-erythro-hex-4-enopyranuronosyl group; ADP-mannose; 2-(alpha-D-Mannosyl)-3-phosphoglycerate; 2-O-(alpha-D-Mannosyl)-D-glycerate; L-Fucono-1,5-lactone; D-Allulose 6-phosphate; 2,4-Diketo-3-deoxy-L-fuconate; beta-L-Fucopyranose

Related pathways:
* Glycolysis / Gluconeogenesis; Galactose metabolism; Ascorbate and aldarate metabolism; Amino sugar and nucleotide sugar metabolism; Pyruvate metabolism
